# Predicted complex GPR119-IFITM3
Organism: Homo sapiens
Complex Portal accession: CPX-25046

Components:
1. IFITM3 (Interferon-induced transmembrane protein 3, UniProt Q01628)
2. GPR119 (Glucose-dependent insulinotropic receptor, UniProt Q8TDV5)

hu.MAP: huMAP3_08358.1
Evidence: machine learning method evidence used in automatic assertion (ECO:0008004)